One subsystem of 2008672.3 (emmamglass/ProbioticsAndWomensHealth), a genome-scale metabolic model of Avrilella dinanensis: 12 reactions and 13 genes.
The model file names no subsystems; reactions are grouped by the subsystem or pathway that their identifiers have in BiGG, VMH, KEGG or MetaCyc, so a group may be only a fragment of its pathway.
Identifiers like sda:GGS_0373 are KEGG genes, often of other species, which seem to stand in for this genome's matching genes.

- N-Succinyl-L-2,6-diaminopimelate + H2O <-> Succinate + LL-2,6-Diaminopimelate in the cytosol. N-Succinyl-LL-2,6-diaminoheptanedioate amidohydrolase (EC 3.5.1.18), encoded by sda:GGS_0373.
- LL-2,6-Diaminopimelate <-> meso-2,6-Diaminopimelate in the cytosol. DAPE (EC 5.1.1.7), encoded by fjg:BB050_02496.
- meso-2,6-Diaminopimelate + UDP-N-acetylmuramoyl-L-alanyl-D-glutamate + ATP -> UDP-N-acetylmuramoyl-L-alanyl-D-gamma-glutamyl-meso-2-6-diaminopimelate + ADP + Phosphate + H+ in the cytosol. Udp-N-Acetylmuramoyl-L-Alanyl-D-Glutamate:(L)-Meso-2,6-Diaminoheptanedioate Gamma-Ligase (Adp-Forming) (EC 6.3.2.13), encoded by fin:KQS_11575.
- ATP + Ala-Ala + UDP-N-acetylmuramoyl-L-alanyl-D-gamma-glutamyl-meso-2-6-diaminopimelate <-> UDP-N-acetylmuramoyl-L-alanyl-D-glutamyl-6-carboxy-L-lysyl-D-alanyl- D-alanine + ADP + Phosphate + H+ in the cytosol. UDP-N-acetylmuramoyl-L-alanyl-D-glutamyl-meso-2,6-diaminopimeloyl-D-alanyl-D-alanine synthetase (EC 6.3.2.10, 6.3.2.15), encoded by hmo:HM1_1592 or fps:FP1390.
- H+ + meso-2,6-Diaminopimelate -> CO2 + L-Lysine in the cytosol. DAP-decarboxylase (EC 4.1.1.20), encoded by myr:MYRA21_1961.
- Saccharopine + H2O + NAD <-> L-Lysine + NADH + 2-Oxoglutarate + H+ in the cytosol. N6-(L-1,3-Dicarboxypropyl)-L-Lysine:Nad+ Oxidoreductase (L-Lysine-Forming) (EC 1.5.1.7), encoded by mpw:MPR_1862.
- L-2-Aminoadipate + 2-Oxoglutarate <-> L-Glutamate + 2-Oxoadipate in the cytosol. 2-Aminoadipic Aminotransferase (EC 2.6.1.39), encoded by csq:CSCA_1167 or clj:CLJU_c29430.
- H2O + NADP + Saccharopine <-> 2-Aminoadipate 6-semialdehyde + NADPH + L-Glutamate + H+ in the cytosol. N6-(L-1,3-Dicarboxypropyl)-L-lysine:NADP+ oxidoreductase (EC 1.5.1.10), encoded by mtt:Ftrac_3732.
- 2-Oxoglutarate + N-Succinyl-L-2,6-diaminopimelate <-> L-Glutamate + N-Succinyl-L-2-amino-6-oxopimelate in the cytosol. N-Succinyl-L-2,6-Diaminoheptanedioate:2-Oxoglutarate Amino-Transferase (EC 2.6.1.17), encoded by fcr:HYN56_14170.
- Succinyl-CoA + tetrahydrodipicolinate + H2O <-> N-Succinyl-L-2-amino-6-oxopimelate + CoA in the cytosol. Succinyl-Coa:2,3,4,5-Tetrahydropyridine-2,6-Dicarboxylate N-Succinyltransferase (EC 2.3.1.117), encoded by csto:CGC58_04330.
- NAD + tetrahydrodipicolinate <-> Dihydrodipicolinate + NADH + H+ in the cytosol. (S)-2,3,4,5-tetrahydropyridine-2,6-dicarboxylate:NAD(P)+ oxidoreductase (EC 1.3.1.26), encoded by fat:DVK85_00675.
- NADP + tetrahydrodipicolinate <-> NADPH + H+ + Dihydrodipicolinate in the cytosol. (S)-2,3,4,5-tetrahydropyridine-2,6-dicarboxylate:NAD(P)+ oxidoreductase (EC 1.3.1.26), encoded by fat:DVK85_00675.

Subsystem: Lysine biosynthesis